Organism: Spirodela polyrhiza
Source: MapMan bin assignment (PLAZA 5.0)

Synthase (1):
Spipo1G0072100

MapMan bin: Amino acid metabolism > biosynthesis > aspartate family > aspartate-derived amino acids > threonine
Identifier: 4.1.2.2.7
Parent bin: Amino acid metabolism > biosynthesis > aspartate family > aspartate-derived amino acids
Child terms with annotated genes: Amino acid metabolism > biosynthesis > aspartate family > aspartate-derived amino acids > threonine > threonine synthase (1)
